A KEGG organism pathway
Organism: Rhodoferax koreensis (Prokaryotes > Bacteria > Betaproteobacteria > Rhodoferax)
Projected from a reference pathway through KEGG orthologs, so not all of it need apply to this organism.

Reaction sequence 1
1) Phosphatidate => CDP-diacylglycerol. CTP + Phosphatidate <=> Diphosphate + CDP-diacylglycerol (R01799, EC 2.7.7.41). Catalysed by phosphatidate cytidylyltransferase: RD110_19785, RD110_21135, RD110_23990.
2) CDP-diacylglycerol => Phosphatidylserine. CDP-diacylglycerol + L-Serine <=> CMP + Phosphatidylserine (R01800, EC 2.7.8.8). Catalysed by CDP-diacylglycerol---serine O-phosphatidyltransferase: RD110_10390, RD110_14195.
3) Phosphatidylserine => Phosphatidylethanolamine. Phosphatidylserine <=> Phosphatidylethanolamine + CO2 (R02055, EC 4.1.1.65). Catalysed by phosphatidylserine decarboxylase: RD110_01990.

Further reactions
- 1,2-Diacyl-sn-glycerol => Phosphatidate. ATP + 1,2-Diacyl-sn-glycerol <=> ADP + Phosphatidate (R02240, EC 2.7.1.107). Catalysed by diacylglycerol kinase (ATP): RD110_14235.
- Phosphatidylcholine => Choline phosphate + 1,2-Diacyl-sn-glycerol. Phosphatidylcholine + H2O <=> 1,2-Diacyl-sn-glycerol + Choline phosphate (R01312, EC 3.1.4.3). Catalysed by phospholipase C: RD110_06385.
- Phosphatidylcholine => 1-Acyl-sn-glycero-3-phosphocholine. Phosphatidylcholine + H2O <=> 1-Acyl-sn-glycero-3-phosphocholine + Fatty acid (R01315, EC 3.1.1.4). Catalysed by phospholipase A1/A2: RD110_24720.
- Phosphatidylcholine => 2-Acyl-sn-glycero-3-phosphocholine. Phosphatidylcholine + H2O <=> 2-Acyl-sn-glycero-3-phosphocholine + Fatty acid (R01316, EC 3.1.1.32). Catalysed by phospholipase A1/A2: RD110_24720.
- sn-Glycero-3-phosphocholine => sn-Glycerol 3-phosphate + Choline. sn-Glycero-3-phosphocholine + H2O <=> Choline + sn-Glycerol 3-phosphate (R01030, EC 3.1.4.46). Catalysed by glycerophosphoryl diester phosphodiesterase: RD110_06020, RD110_21340.
- sn-Glycerol 3-phosphate <=> Glycerone phosphate. sn-Glycerol 3-phosphate + NAD+ <=> Glycerone phosphate + NADH + H+ (R00842, EC 1.1.1.94). Catalysed by glycerol-3-phosphate dehydrogenase (NAD(P)+): RD110_08360.
- 1-Acyl-sn-glycerol 3-phosphate => Phosphatidate. Phosphatidate + CoA <=> 1-Acyl-sn-glycerol 3-phosphate + Acyl-CoA (R02241, EC 2.3.1.51). Catalysed by 1-acyl-sn-glycerol-3-phosphate acyltransferase: RD110_06620, RD110_23265.
- sn-Glycerol 3-phosphate <=> Glycerone phosphate. sn-Glycerol 3-phosphate + NADP+ <=> Glycerone phosphate + NADPH + H+ (R00844, EC 1.1.1.94). Catalysed by glycerol-3-phosphate dehydrogenase (NAD(P)+): RD110_08360.
- sn-Glycerol 3-phosphate <=> Glycerone phosphate. sn-Glycerol 3-phosphate + FAD <=> Glycerone phosphate + FADH2 (R00848, EC 1.1.5.3). Catalysed by glycerol-3-phosphate dehydrogenase: RD110_02310.
- sn-Glycerol 3-phosphate => 1-Acyl-sn-glycerol 3-phosphate. Acyl phosphate + sn-Glycerol 3-phosphate <=> 1-Acyl-sn-glycerol 3-phosphate + Orthophosphate (R12241, EC 2.3.1.275). Catalysed by acyl phosphate:glycerol-3-phosphate acyltransferase: RD110_09220.
- Phosphatidylserine => 2-Acyl-sn-glycero-3-phosphoserine. Phosphatidylserine + H2O <=> 2-Acyl-sn-glycero-3-phosphoserine + Fatty acid (R04034, EC 3.1.1.32). Catalysed by phospholipase A1/A2: RD110_24720.
- Phosphatidylethanolamine => Ethanolamine phosphate + 1,2-Diacyl-sn-glycerol. Phosphatidylethanolamine + H2O <=> 1,2-Diacyl-sn-glycerol + Ethanolamine phosphate (R02052, EC 3.1.4.3). Catalysed by phospholipase C: RD110_06385.
- Ethanolamine <=> Acetaldehyde. Ethanolamine <=> Acetaldehyde + Ammonia (R00749, EC 4.3.1.7). Catalysed by ethanolamine ammonia-lyase large subunit: RD110_06010; ethanolamine ammonia-lyase small subunit: RD110_06015.
- Phosphatidylethanolamine => 1-Acyl-sn-glycero-3-phosphoethanolamine. Phosphatidylethanolamine + H2O <=> 1-Acyl-sn-glycero-3-phosphoethanolamine + Fatty acid (R02053, EC 3.1.1.4). Catalysed by phospholipase A1/A2: RD110_24720.
- sn-Glycero-3-phosphoethanolamine => Ethanolamine + sn-Glycerol 3-phosphate. sn-Glycero-3-phosphoethanolamine + H2O <=> Ethanolamine + sn-Glycerol 3-phosphate (R01470, EC 3.1.4.46). Catalysed by glycerophosphoryl diester phosphodiesterase: RD110_06020, RD110_21340.
- Phosphatidylethanolamine => 2-Acyl-sn-glycero-3-phosphoethanolamine. Phosphatidylethanolamine + H2O <=> 2-Acyl-sn-glycero-3-phosphoethanolamine + Fatty acid (R02054, EC 3.1.1.32). Catalysed by phospholipase A1/A2: RD110_24720.
- CDP-diacylglycerol => Phosphatidylglycerophosphate. CDP-diacylglycerol + sn-Glycerol 3-phosphate <=> CMP + Phosphatidylglycerophosphate (R01801, EC 2.7.8.5). Catalysed by CDP-diacylglycerol---glycerol-3-phosphate 3-phosphatidyltransferase: RD110_18875.
- Phosphatidylglycerophosphate => Phosphatidylglycerol. Phosphatidylglycerophosphate + H2O <=> Phosphatidylglycerol + Orthophosphate (R02029, EC 3.1.3.27). Catalysed by phosphatidylglycerophosphatase A: RD110_26195.
- Phosphatidylglycerol => 1,2-Diacyl-sn-glycerol + 1,2-Diacyl-sn-glycerol. Phosphatidylglycerol + H2O <=> 1,2-Diacyl-sn-glycerol + sn-Glycerol 3-phosphate (R02027, EC 3.1.4.3). Catalysed by phospholipase C: RD110_06385.
- CDP-diacylglycerol + Phosphatidylglycerol => Cardiolipin. Phosphatidylglycerol + CDP-diacylglycerol <=> Cardiolipin + CMP (R02030, EC 2.7.8.41). Catalysed by cardiolipin synthase (CMP-forming): RD110_18875.
- Phosphatidylglycerol => Cardiolipin. 2 Phosphatidylglycerol <=> Cardiolipin + Glycerol (R07390, EC 2.7.8.-). Catalysed by cardiolipin synthase A/B: RD110_00085, RD110_08275, RD110_12880, RD110_16775, RD110_17055.
- Phosphatidylglycerol => Cardiolipin. Phosphatidylglycerol + Phosphatidylethanolamine <=> Cardiolipin + Ethanolamine (R11062, EC 2.7.8.-). Catalysed by cardiolipin synthase C: RD110_05155.

Compounds on the reference map, across all species
Acyl-CoA; L-Serine; Acetaldehyde; sn-Glycerol 3-phosphate; Glycerone phosphate; Choline; Phosphatidylcholine; Ethanolamine; CDP-diacylglycerol; CDP-choline; Phosphatidylglycerol; Ethanolamine phosphate; Phosphatidylethanolamine; Phosphatidate; CDP-glycerol; CDP-ethanolamine; Choline phosphate; sn-Glycerol 1-phosphate; 1,2-Diacyl-sn-glycerol; sn-Glycero-3-phosphocholine; 1-Acyl-sn-glycerol 3-phosphate; 1-Phosphatidyl-D-myo-inositol; N-Methylethanolamine phosphate; sn-Glycero-3-phosphoethanolamine; Phosphatidyl-N-methylethanolamine; Acetylcholine; Phosphatidylserine; Acylglycerone phosphate; 1-Acylglycerophosphoinositol; L-Serine-phosphoethanolamine; Phosphatidylglycerophosphate; 2-Acyl-sn-glycerol 3-phosphate; 1-Acyl-sn-glycero-3-phosphocholine; 2-Acyl-sn-glycero-3-phosphocholine; Phosphatidyl-N-dimethylethanolamine; 1-Acyl-sn-glycero-3-phosphoethanolamine; 3-(O-Geranylgeranyl)-sn-glycerol 1-phosphate; 2,3-Bis-(O-geranylgeranyl)-sn-glycerol 1-phosphate; 2-Acyl-sn-glycero-3-phosphoethanolamine; 2-Acyl-sn-glycero-3-phosphoserine; Aminoacyl-phosphatidylglycerol; Cardiolipin; Triethanolamine; Diethanolamine; Phosphodimethylethanolamine; CDP-2,3-bis-(O-geranylgeranyl)-sn-glycerol; 1-Acyl-sn-glycero-3-phosphoserine; 1-Acyl-sn-glycero-3-phosphoglycerol; Monolysocardiolipin; Diacylglycerylhomoserine; Diacylglyceryl-N,N,N-trimethylhomoserine; 2,3-Bis-(O-geranylgeranyl)-sn-glycero-1-phospho-L-serine; 2,3-Bis-(O-phytanyl)-sn-glycerol 1-phosphate; Heptaprenylglyceryl phosphate; Heptaprenylglycerol; Diacetylheptaprenylglycerol

This pathway is Glycerophospholipid metabolism - Rhodoferax koreensis.
KEGG pathway rhy00564
Class: Metabolism > Lipid metabolism

Modules complete in this genome
- Phosphatidylethanolamine (PE) biosynthesis, PA => PS => PE (M00093)

Related pathways
- Glycolysis / Gluconeogenesis; Glycine, serine and threonine metabolism; Glycerolipid metabolism; Inositol phosphate metabolism; Ether lipid metabolism; Pyruvate metabolism
